Pathway: Pyruvate metabolism - Kosmotoga pacifica
KEGG pathway kpf00620
Organism: Kosmotoga pacifica (Prokaryotes > Bacteria > Thermotogota > Kosmotoga)
The steps and any description are KEGG's general ones. This genome's genes are matched to them by orthology.
Class: Metabolism > Carbohydrate metabolism

## Pyruvate oxidation, pyruvate => acetyl-CoA (module M00307, complete in this genome)
(1) Pyruvate + Thiamin diphosphate => 2-(alpha-Hydroxyethyl)thiamine diphosphate. Reaction R00014. No gene is listed for this step.
(2) 2-(alpha-Hydroxyethyl)thiamine diphosphate + Enzyme N6-(lipoyl)lysine => [Dihydrolipoyllysine-residue acetyltransferase] S-acetyldihydrolipoyllysine + Thiamin diphosphate. Reaction R03270. No gene is listed for this step.
(3) [Dihydrolipoyllysine-residue acetyltransferase] S-acetyldihydrolipoyllysine <=> Acetyl-CoA + Enzyme N6-(dihydrolipoyl)lysine. Reaction R02569. No gene is listed for this step.
- Alternative to steps 1-3: Pyruvate => Acetyl-CoA. Pyruvate + CoA + NAD+ <=> Acetyl-CoA + CO2 + NADH + H+ (R00209, EC 1.2.1.104). Catalysed by dihydrolipoyl dehydrogenase: IX53_03775. Alternatively: 2 Reduced ferredoxin + Acetyl-CoA + CO2 + 2 H+ <=> 2 Oxidized ferredoxin + Pyruvate + CoA (R01196, EC 1.2.7.1, 1.2.7.11). Catalysed by 2-oxoglutarate/2-oxoacid ferredoxin oxidoreductase subunit alpha: IX53_02510, IX53_10315; 2-oxoglutarate/2-oxoacid ferredoxin oxidoreductase subunit beta: IX53_09905, IX53_10310; pyruvate-ferredoxin/flavodoxin oxidoreductase: IX53_00815. Alternatively: Pyruvate + CoA + Oxidized flavodoxin <=> Acetyl-CoA + CO2 + Reduced flavodoxin (R10866, EC 1.2.8.1). Catalysed by pyruvate-ferredoxin/flavodoxin oxidoreductase: IX53_00815.
(4) Enzyme N6-(dihydrolipoyl)lysine <=> Enzyme N6-(lipoyl)lysine. Enzyme N6-(dihydrolipoyl)lysine + NAD+ <=> Enzyme N6-(lipoyl)lysine + NADH + H+ (R07618, EC 1.8.1.4). Catalysed by dihydrolipoyl dehydrogenase: IX53_03775.

## Phosphate acetyltransferase-acetate kinase pathway, acetyl-CoA => acetate (module M00579, complete in this genome)
(1) Acetyl-CoA <=> Acetyl phosphate. Acetyl-CoA + Orthophosphate <=> CoA + Acetyl phosphate (R00230, EC 2.3.1.8). Catalysed by putative phosphotransacetylase: IX53_09590.
(2) Acetyl phosphate <=> Acetate. ATP + Acetate <=> ADP + Acetyl phosphate (R00315, EC 2.7.2.1). Catalysed by acetate kinase: IX53_02880.

## Further reactions
- Pyruvate <=> Phosphoenolpyruvate. ATP + Pyruvate + Orthophosphate <=> AMP + Phosphoenolpyruvate + Diphosphate (R00206, EC 2.7.9.1). Catalysed by pyruvate, orthophosphate dikinase: IX53_02495.
- Phosphoenolpyruvate => Pyruvate. ATP + Pyruvate <=> ADP + Phosphoenolpyruvate (R00200, EC 2.7.1.40). Catalysed by pyruvate kinase: IX53_04555, IX53_08045.
- Acetyl phosphate => Acetate. Acetyl phosphate + H2O <=> Acetate + Orthophosphate (R00317, EC 3.6.1.7). Catalysed by acylphosphatase: IX53_04980.
- Acetyl-CoA => Acetoacetyl-CoA. 2 Acetyl-CoA <=> CoA + Acetoacetyl-CoA (R00238, EC 2.3.1.9). Catalysed by acetyl-CoA C-acetyltransferase: IX53_00845.
- (S)-Malate <=> Pyruvate. (S)-Malate + NAD+ <=> Pyruvate + CO2 + NADH + H+ (R00214, EC 1.1.1.38). Catalysed by malate dehydrogenase (oxaloacetate-decarboxylating): IX53_05860.
- Oxaloacetate <=> Phosphoenolpyruvate. ATP + Oxaloacetate <=> ADP + Phosphoenolpyruvate + CO2 (R00341, EC 4.1.1.49). Catalysed by phosphoenolpyruvate carboxykinase (ATP): IX53_05410.
- Phosphoenolpyruvate => Pyruvate. Nucleoside triphosphate + Pyruvate <=> NDP + Phosphoenolpyruvate (R02320, EC 2.7.1.40). Catalysed by pyruvate kinase: IX53_04555, IX53_08045.
- Oxaloacetate => Pyruvate. Oxaloacetate + 2 Sodium cation <=> Pyruvate + CO2 + 2 Sodium cation (R12212, EC 7.2.4.2). Catalysed by oxaloacetate decarboxylase (Na+ extruding) subunit alpha: IX53_03750; carboxybiotin decarboxylase: IX53_02500.
- (S)-Malate <=> Fumarate. (S)-Malate <=> Fumarate + H2O (R01082, EC 4.2.1.2). Catalysed by fumarate hydratase subunit alpha: IX53_06935; fumarate hydratase subunit beta: IX53_06940.
- (S)-Lactate <=> Pyruvate. (S)-Lactate + NAD+ <=> Pyruvate + NADH + H+ (R00703, EC 1.1.1.27). Catalysed by L-lactate dehydrogenase: IX53_05095.
- (S)-Lactate <=> (R)-Lactate (R01450, EC 5.1.2.1). Catalysed by lactate racemase: IX53_05900.
- (R)-S-Lactoylglutathione => (R)-Lactate. (R)-S-Lactoylglutathione + H2O <=> Glutathione + (R)-Lactate (R01736, EC 3.1.2.6). Catalysed by hydroxyacylglutathione hydrolase: IX53_06115.

## Modules complete in this genome
- Phosphate acetyltransferase-acetate kinase pathway, acetyl-CoA => acetate (M00579)
- Pyruvate oxidation, pyruvate => acetyl-CoA (M00307)
